# RNA polymerase - Neoundibacterium parvum
KEGG pathway upv03020
Organism: Neoundibacterium parvum (Prokaryotes > Bacteria > Betaproteobacteria > Neoundibacterium)
Genes are placed on KEGG's reference pathway by orthology. The organism may not use every step.
Class: Genetic Information Processing > Transcription

## Genes
rpoB (EJN92_11480): DNA-directed RNA polymerase subunit beta [K03043; EC 2.7.7.6]
rpoC (EJN92_11485): DNA-directed RNA polymerase subunit beta' [K03046; EC 2.7.7.6]
EJN92_05835: DNA-directed RNA polymerase subunit alpha [K03040; EC 2.7.7.6]
EJN92_19065: DNA-directed RNA polymerase subunit omega [K03060; EC 2.7.7.6]
